# Protein biosynthesis > aminoacyl-tRNA synthetase activities > glycine-tRNA ligase

Organism: Oryza brachyantha
Source: MapMan bin assignment (PLAZA 5.0)

Genes assigned to this bin (3):
- LOC102711896 (glycine--tRNA ligase, chloroplastic/mitochondrial 2)
- OB04G18190
- OB08G28710

Identifier: 17.2.9
Parent bin: Protein biosynthesis > aminoacyl-tRNA synthetase activities
